Organism: Janibacter indicus. Proteins placed by automatic annotation (unreviewed entries).

Sub-pathway: (S)-malate from fumarate
Step 1 of 1: fumarate hydratase (EC 4.2.1.2). Genes: fumC (ASJ30_15025, A0A1L3MJY0)
  (S)-malate = fumarate + H2O [RHEA:12460]

Sub-pathway: isocitrate from oxaloacetate
Step 1 of 2: citrate synthase (unknown stereospecificity) (EC 2.3.3.16); citrate (Si)-synthase (EC 2.3.3.1). Genes: ASJ30_03445 (A0A1L3MKV5)
  oxaloacetate + acetyl-CoA + H2O = citrate + CoA + H(+) [RHEA:16845]
Step 2 of 2: aconitate hydratase (EC 4.2.1.3). Genes: acnA (ASJ30_06870, A0A1L3MGE1)
  citrate = D-threo-isocitrate [RHEA:10336]

Sub-pathway: succinyl-CoA from 2-oxoglutarate (dehydrogenase route)
Step 1 of 1: dihydrolipoyllysine-residue succinyltransferase (EC 2.3.1.61); oxoglutarate dehydrogenase (succinyl-transferring) (EC 1.2.4.2). Genes: kgd (ASJ30_04120, A0A1L3MEN3)
  N(6)-[(R)-dihydrolipoyl]-L-lysyl-[protein] + succinyl-CoA = N(6)-[(R)-S(8)-succinyldihydrolipoyl]-L-lysyl-[protein] + CoA [RHEA:15213]
  N(6)-[(R)-lipoyl]-L-lysyl-[protein] + 2-oxoglutarate + H(+) = N(6)-[(R)-S(8)-succinyldihydrolipoyl]-L-lysyl-[protein] + CO2 [RHEA:12188]

Sub-pathway: succinate from succinyl-CoA (ligase route)
Step 1 of 1: succinate--CoA ligase (ADP-forming) (EC 6.2.1.5); succinate--CoA ligase (GDP-forming) (EC 6.2.1.4). Genes: sucD (ASJ30_11770, A0A1L3MIF3), sucC (ASJ30_11775, A0A1L3MIG3)
  succinate + ATP + CoA = succinyl-CoA + ADP + phosphate [RHEA:17661]
  GTP + succinate + CoA = succinyl-CoA + GDP + phosphate [RHEA:22120]

Not placed at a step:
Other members. Genes: ASJ30_01985 (A0A1L3MDS1)

Pathway: tricarboxylic acid cycle (carbohydrate metabolism) in Janibacter indicus.
